Organism: Vigna radiata

Inferred computationally, by protein orthology, from the curated rice pathway; names of forms and residue numbers follow that pathway's proteins.

Steps (the source gives no order; links and order are inferred where one step's product is used by another):

Step 1. GID1 binds GA4
GA4 [cytosol] + Homologues of GID1 (LOC_Os05g33730) [cytosol] => GA-GID1 complex [nucleoplasm]
Where:
  GA4 = gibberellin A4
  Homologues of GID1 (LOC_Os05g33730) = any of LOC106772549, LOC106757833, LOC106772723
  GA-GID1 complex = complex of GA4, Homologues of GID1 (LOC_Os05g33730)
Leads to: step 3, step 2

Step 2. Transport of GA-GID1 complex to nucleus
GA-GID1 complex => GA-GID1 complex
Takes place in: nucleoplasm
Leads to: step 3

Step 3. GA-GID1 complex binds SLR1/DELLA like
GA-GID1 complex + LOC106754827 => GID1-GA-DELLA complex
Takes place in: nucleoplasm
Where:
  GID1-GA-DELLA complex = complex of GA-GID1 complex, LOC106754827

Step 4. GID1-GA-DELLA/SLR1/GID2 polyubiquitination and degradation
GID1-GA-DELLA/SLR1/ GID2 [nucleoplasm] => polyubquitination and proteosomal degradation of DELLA/SLR1
Where:
  GID1-GA-DELLA/SLR1/ GID2 = complex of GID1-GA-DELLA complex, Ghost homologue of GID 2 (LOC_Os02g36974)

Step 5. IDD-like-regulated transcription
IDD like => IDD induced transcription
Takes place in: nucleoplasm
Positive regulators: LOC106754827
Where:
  IDD like = any of Vradi05g13120, Homologues of IDD like (LOC_Os04g47860), Homologues of IDD like (LOC_Os08g36390)
  Homologues of IDD like (LOC_Os04g47860) = any of LOC106772340, LOC106777784, LOC106777794, LOC106772430
  Homologues of IDD like (LOC_Os08g36390) = any of LOC106774869, LOC106765487, LOC106764325

Step 6. PIF-like-regulated transcription
LOC106778791 => PIF regulated transcription
Takes place in: nucleoplasm

Step 7. BZR/BES-regulated transcription
BZR/BES => BZR regulated transcription
Takes place in: nucleoplasm
Negative regulators: LOC106754827
Where:
  BZR/BES = any of Homologues of BES like (LOC_Os07g39220), LOC106779475
  Homologues of BES like (LOC_Os07g39220) = any of LOC106762937, LOC106762857, LOC106765162

Participating genes (17): LOC106754827, LOC106757833, LOC106762857, LOC106762937, LOC106764325, LOC106765162, LOC106765487, LOC106772340, LOC106772430, LOC106772549, LOC106772723, LOC106774869, LOC106777784, LOC106777794, LOC106778791, LOC106779475, Vradi05g13120

Pathway: Gibberellin signaling
Plant Reactome R-VRA-5679411; GO: gibberellin mediated signaling pathway (GO:0010476)

Parent pathway: Hormone signaling, transport, and metabolism